Organism: Corynebacterium uterequi. Proteins placed by automatic annotation (unreviewed entries).

Other members. Genes: CUTER_05435 (A0A0G3HCN8), pafA (CUTER_05430, A0A0G3HGL7)

Pathway: proteasomal Pup-dependent pathway (protein degradation) in Corynebacterium uterequi.
